Organism: Triticum turgidum
Source: MapMan bin assignment (PLAZA 5.0)

Factor (1):
TRITD4Av1G198830

Factor (1):
TRITD6Av1G081580

Factor (4):
TRITD1Bv1G062760, TRITD1Av1G054690, TRITD3Bv1G047250, TRITD3Av1G038460

MapMan bin: Carbohydrate metabolism > starch metabolism > granule initiation
Identifier: 3.2.1
Parent bin: Carbohydrate metabolism > starch metabolism
Child terms with annotated genes: Carbohydrate metabolism > starch metabolism > granule initiation > initiation factor (PTST2) (1); Carbohydrate metabolism > starch metabolism > granule initiation > initiation factor (MRC/PII1) (1); Carbohydrate metabolism > starch metabolism > granule initiation > initiation factor (MFP1) (4)
